2838947.3 (emmamglass/ProbioticsAndWomensHealth): Chlorocyclohexane and chlorobenzene degradation
Organism: Enterobacter quasimori
11 reactions and 5 genes.
The model file names no subsystems; reactions are grouped by the subsystem or pathway that their identifiers have in BiGG, VMH, KEGG or MetaCyc, so a group may be only a fragment of its pathway.
Gene identifiers with a prefix, such as bvi:Bcep1808_4587, appear to be sequence matches in KEGG and can belong to other species.

1. Chloroacetic acid halidohydrolase, EC 3.8.1.2, 3.8.1.3
   Chloroacetic acid + H2O ⇌ H+ + Cl- + Glycolate  (cytosol)
   Genes: bvi:Bcep1808_4587

2. LINB2-RXN, EC 3.8.1.5
   2,4,5-Trichloro-2,5-cyclohexadiene-1-ol + H2O ⇌ 2,5-Dichloro-2,5-cyclohexadiene-1,4-diol + H+ + Cl-  (cytosol)
   Genes: sap:Sulac_0449

3. 1,3,4,6-Tetrachloro-1,4-cyclohexadiene chlorohydrolase, EC 3.8.1.5
   1,3,4,6-Tetrachloro-1,4-cyclohexadiene + H2O ⇌ H+ + Cl- + 2,4,5-Trichloro-2,5-cyclohexadiene-1-ol  (cytosol)
   Genes: sap:Sulac_0449

4. beta-hexachlorocyclohexane halidohydrolase, EC 3.8.1.5
   beta-BHC + H2O ⇌ beta-2,3,4,5,6-Pentachlorocyclohexanol + H+ + Cl-  (cytosol)
   Genes: sap:Sulac_0449

5. beta-2,3,4,5,6-Pentachlorocyclohexanol halidohydrolase, EC 3.8.1.5
   H2O + beta-2,3,4,5,6-Pentachlorocyclohexanol ⇌ beta-2,3,5,6-Tetrachloro-1,4-cyclohexanediol + H+ + Cl-  (cytosol)
   Genes: sap:Sulac_0449

6. rxn03706, EC 1.13.11.2
   4-Chlorocatechol + O2 → 5-Chloro-2-hydroxymuconic semialdehyde + H+  (cytosol)
   Genes: tro:trd_A0934

7. 4-carboxymethylenebut-2-en-4-olide lactonohydrolase, EC 3.1.1.45
   trans-4-Carboxymethylenebut-2-en-4-olide + H2O ⇌ Maleylacetate + H+  (cytosol)
   Genes: lgl:AO203_08880 or ecli:ECNIH5_01180

8. 4-Carboxymethylenebut-2-en-4-olide lactonohydrolase, EC 3.1.1.45
   4-Carboxymethylenebut-2-en-4-olide + H2O ⇌ H+ + Maleylacetate  (cytosol)
   Genes: lgl:AO203_08880 or ecli:ECNIH5_01180

9. 4-carboxymethylenebut-2-en-4-olide lactonohydrolase, EC 3.1.1.45
   2,5-Dichloro-carboxymethylenebut-2-en-4-olide + H2O → 2,5-Dichloro-4-oxohex-2-enedioate + H+  (cytosol)
   Genes: lgl:AO203_08880 or ecli:ECNIH5_01180

10. 2,3,5-trichlorodienelactone lactonohydrolase, EC 3.1.1.45
   2,3,5-Trichlorodienelactone + H2O → 2,3,5-Trichloromaleylacetate + H+  (cytosol)
   Genes: lgl:AO203_08880 or ecli:ECNIH5_01180

11. Protoanemonin lactonohydrolase, EC 3.1.1.45
   Protoanemonin + H2O ⇌ cis-Acetylacrylate + H+  (cytosol)
   Genes: lgl:AO203_08880 or ecli:ECNIH5_01180

Genes: bvi:Bcep1808_4587, tro:trd_A0934, sap:Sulac_0449, lgl:AO203_08880, ecli:ECNIH5_01180